Organism: Psychroflexus torquis ATCC 700755. Proteins placed by automatic annotation (unreviewed entries).

Sub-pathway: L-serine from 3-phospho-D-glycerate
Step 1 of 3: phosphoglycerate dehydrogenase (EC 1.1.1.95); 2-oxoglutarate reductase (EC 1.1.1.399). Genes: P700755_001319 (K4ICA7)
  (2R)-3-phosphoglycerate + NAD(+) = 3-phosphooxypyruvate + NADH + H(+) [RHEA:12641]
  (R)-2-hydroxyglutarate + NAD(+) = 2-oxoglutarate + NADH + H(+) [RHEA:49612]
Step 2 of 3: phosphoserine transaminase (EC 2.6.1.52). Genes: serC (P700755_003848, K4IIN5)
  O-phospho-L-serine + 2-oxoglutarate = 3-phosphooxypyruvate + L-glutamate [RHEA:14329]
  4-(phosphooxy)-L-threonine + 2-oxoglutarate = (R)-3-hydroxy-2-oxo-4-phosphooxybutanoate + L-glutamate [RHEA:16573]

Pathway: L-serine biosynthesis (amino-acid biosynthesis) in Psychroflexus torquis ATCC 700755.
